Organism: Peptoclostridium acidaminophilum DSM 3953. Proteins placed by automatic annotation (unreviewed entries).

Sub-pathway: IMP from hypoxanthine
Step 1 of 1: hypoxanthine phosphoribosyltransferase (EC 2.4.2.8). Genes: EAL2_c10000 (W8T3F6), hpt (EAL2_c15940, W8T551)
  IMP + diphosphate = hypoxanthine + 5-phospho-alpha-D-ribose 1-diphosphate [RHEA:17973]
  GMP + diphosphate = guanine + 5-phospho-alpha-D-ribose 1-diphosphate [RHEA:25424]

Pathway: IMP biosynthesis via salvage pathway (purine metabolism) in Peptoclostridium acidaminophilum DSM 3953.
